A KEGG organism pathway
Organism: Bacillus paralicheniformis (Prokaryotes > Bacteria > Bacilli > Bacillus)
Genes are placed on KEGG's reference pathway by orthology. The organism may not use every step.

Reaction sequence 1 (genes listed for only part of it):
1. L-Glutamate => 4-Aminobutanoate. Reaction R00261. No gene is listed for this step.
2. 4-Aminobutanoate <=> Succinate semialdehyde. 4-Aminobutanoate + 2-Oxoglutarate <=> Succinate semialdehyde + L-Glutamate (R01648, EC 2.6.1.19). Catalysed by 4-aminobutyrate aminotransferase / (S)-3-amino-2-methylpropionate transaminase / 5-aminovalerate transaminase: gabT (BaLi_c04950).
3. Succinate semialdehyde => Succinate. Succinate semialdehyde + NAD+ + H2O <=> Succinate + NADH + H+ (R00713, EC 1.2.1.16). Catalysed by succinate-semialdehyde dehydrogenase / glutarate-semialdehyde dehydrogenase: gabD (BaLi_c04970). Alternatively: Succinate semialdehyde + NADP+ + H2O <=> Succinate + NADPH + H+ (R00714, EC 1.2.1.16, 1.2.1.79). Catalysed by succinate-semialdehyde dehydrogenase / glutarate-semialdehyde dehydrogenase: gabD.

Further reactions:
* Acetyl-CoA <=> Acetoacetyl-CoA. 2 Acetyl-CoA <=> CoA + Acetoacetyl-CoA (R00238, EC 2.3.1.9). Catalysed by acetyl-CoA C-acetyltransferase: mmgA (BaLi_c39840).
* (S)-3-Hydroxy-3-methylglutaryl-CoA => Acetoacetate + Acetyl-CoA. (S)-3-Hydroxy-3-methylglutaryl-CoA <=> Acetyl-CoA + Acetoacetate (R01360, EC 4.1.3.4). Catalysed by hydroxymethylglutaryl-CoA lyase: yngG (BaLi_c22120).
* Acetoacetyl-CoA <=> Acetoacetate. Acetoacetyl-CoA + Acetate <=> Acetoacetate + Acetyl-CoA (R01359, EC 2.8.3.8). Catalysed by acetate CoA/acetoacetate CoA-transferase alpha subunit: yodS (BaLi_c23830); acetate CoA/acetoacetate CoA-transferase beta subunit: yodR (BaLi_c23820).
* Succinate <=> Fumarate. Quinone + Succinate <=> Hydroquinone + Fumarate (R02164, EC 1.3.5.1). Catalysed by succinate dehydrogenase flavoprotein subunit: sdhA (BaLi_c30750); succinate dehydrogenase iron-sulfur subunit: sdhB (BaLi_c30740); succinate dehydrogenase cytochrome b subunit: sdhC (BaLi_c30760).
* (R)-Malate <=> Pyruvate. (R)-Malate + NAD+ <=> Pyruvate + CO2 + NADH + H+ (R00215, EC 1.1.1.83). Catalysed by tartrate dehydrogenase/decarboxylase / D-malate dehydrogenase: ycsA (BaLi_c37650).
* Pyruvate => Acetyl-CoA. Acetyl-CoA + Formate <=> CoA + Pyruvate (R00212, EC 2.3.1.54). Catalysed by formate C-acetyltransferase: pflB (BaLi_c21970).
* Pyruvate => (S)-2-Acetolactate. (S)-2-Acetolactate + CO2 <=> 2 Pyruvate (R00226, EC 2.2.1.6). Catalysed by acetolactate synthase I/II/III large subunit: ilvB (BaLi_c30580), alsS (BaLi_c38610); acetolactate synthase I/III small subunit: ilvH (BaLi_c30570).
* (S)-2-Acetolactate => (R)-Acetoin. (S)-2-Acetolactate <=> (R)-Acetoin + CO2 (R02948, EC 4.1.1.5). Catalysed by acetolactate decarboxylase: alsD (BaLi_c38600).
* (R)-Acetoin <=> (R,R)-Butane-2,3-diol. (R,R)-Butane-2,3-diol + NAD+ <=> (R)-Acetoin + NADH + H+ (R02946, EC 1.1.1.4). Catalysed by meso-butanediol dehydrogenase / (S,S)-butanediol dehydrogenase / diacetyl reductase: BaLi_c21310.
* Diacetyl => (R)-Acetoin. (R)-Acetoin + NAD+ <=> Diacetyl + NADH + H+ (R02855, EC 1.1.1.303). Catalysed by meso-butanediol dehydrogenase / (S,S)-butanediol dehydrogenase / diacetyl reductase: BaLi_c21310.
* Diacetyl => (S)-Acetoin. Diacetyl + NADH + H+ <=> (S)-Acetoin + NAD+ (R09078, EC 1.1.1.304). Catalysed by meso-butanediol dehydrogenase / (S,S)-butanediol dehydrogenase / diacetyl reductase: BaLi_c21310.
* (S)-Acetoin <=> (S,S)-Butane-2,3-diol. (S,S)-Butane-2,3-diol + NAD+ <=> (S)-Acetoin + NADH + H+ (R03707, EC 1.1.1.76). Catalysed by meso-butanediol dehydrogenase / (S,S)-butanediol dehydrogenase / diacetyl reductase: BaLi_c21310.
* Butanal => Butanoyl-CoA. Butanal + CoA + NAD+ <=> Butanoyl-CoA + NADH + H+ (R01172, EC 1.2.1.10). Catalysed by acetaldehyde dehydrogenase / alcohol dehydrogenase: BaLi_c42840.
* Butanoyl-CoA <=> Butanoylphosphate. Butanoyl-CoA + Orthophosphate <=> CoA + Butanoylphosphate (R01174, EC 2.3.1.19). Catalysed by phosphate butyryltransferase: ptb (BaLi_c26700).
* Butanoyl-CoA => Crotonoyl-CoA. Butanoyl-CoA + FAD <=> FADH2 + Crotonoyl-CoA (R01175, EC 1.3.8.1). Catalysed by butyryl-CoA dehydrogenase: acdA (BaLi_c39810).
* Butanoyl-CoA <=> Butanoic acid. Butanoyl-CoA + Acetate <=> Butanoic acid + Acetyl-CoA (R01179, EC 2.8.3.8). Catalysed by acetate CoA/acetoacetate CoA-transferase alpha subunit: yodS; acetate CoA/acetoacetate CoA-transferase beta subunit: yodR.
* Butanoic acid <=> Butanoylphosphate. ATP + Butanoic acid <=> ADP + Butanoylphosphate (R01688, EC 2.7.2.7). Catalysed by butyrate kinase: buk (BaLi_c26680).
* Crotonoyl-CoA <=> (S)-3-Hydroxybutanoyl-CoA. (S)-3-Hydroxybutanoyl-CoA <=> Crotonoyl-CoA + H2O (R03026, EC 4.2.1.150). Catalysed by short-chain-enoyl-CoA hydratase: yngF (BaLi_c22110).
* (S)-3-Hydroxybutanoyl-CoA <=> Acetoacetyl-CoA. (S)-3-Hydroxybutanoyl-CoA + NAD+ <=> Acetoacetyl-CoA + NADH + H+ (R01975, EC 1.1.1.35). Catalysed by 3-hydroxyacyl-CoA dehydrogenase: fadN (BaLi_c35300).
* (S)-3-Hydroxybutanoyl-CoA <=> Acetoacetyl-CoA. (S)-3-Hydroxybutanoyl-CoA + NADP+ <=> Acetoacetyl-CoA + NADPH + H+ (R01976, EC 1.1.1.157). Catalysed by 3-hydroxybutyryl-CoA dehydrogenase: mmgB (BaLi_c39830).
* meso-2,3-Butanediol <=> (R)-Acetoin. meso-2,3-Butanediol + NAD+ <=> (R)-Acetoin + NADH + H+ (R10505, EC 1.1.1.-). Catalysed by meso-butanediol dehydrogenase / (S,S)-butanediol dehydrogenase / diacetyl reductase: BaLi_c21310.

This pathway is Butanoate metabolism - Bacillus paralicheniformis.
KEGG pathway blh00650
Class: Metabolism > Carbohydrate metabolism
